Purine and Pyrimidine Biosynthesis in Gloeomargarita lithophora Alchichica D10
Subsystem of EMBL GEMs Gloeomargarita lithophora Alchichica D10, a genome-scale metabolic model of Gloeomargarita lithophora Alchichica D10. It holds 22 reactions and 20 genes.
The model file names no subsystems; reactions are grouped by the subsystem or pathway that their identifiers have in BiGG, VMH, KEGG or MetaCyc, so a group may be only a fragment of its pathway.

- L-Aspartate + GTP + IMP -> N6-(1,2-Dicarboxyethyl)-AMP + GDP + 2 H+ + Phosphate in the cytosol. Adenylosuccinate synthase (EC 6.3.4.4), encoded by WP_071455347.1.
- N6-(1,2-Dicarboxyethyl)-AMP <-> AMP + Fumarate in the cytosol. Adenylsuccinate lyase (EC 4.3.2.2), encoded by WP_099092476.1.
- (S)-2-[5-Amino-1-(5-phospho-D-ribosyl)imidazole-4-carboxamido]succinate <-> 5-Amino-1-(5-Phospho-D-ribosyl)imidazole-4-carboxamide + Fumarate in the cytosol. Adenylosuccinate lyase (EC 4.3.2.2), encoded by WP_099092476.1.
- 10-Formyltetrahydrofolate + 5-Amino-1-(5-Phospho-D-ribosyl)imidazole-4-carboxamide <-> 5-Formamido-1-(5-phospho-D-ribosyl)imidazole-4-carboxamide + 5,6,7,8-Tetrahydrofolate in the cytosol. Phosphoribosylaminoimidazolecarboxamide formyltransferase (EC 2.1.2.3), encoded by WP_071454150.1.
- H2O + IMP <-> 5-Formamido-1-(5-phospho-D-ribosyl)imidazole-4-carboxamide in the cytosol. IMP cyclohydrolase (EC 3.5.4.10), encoded by WP_071454150.1.
- 10-Formyltetrahydrofolate + N1-(5-Phospho-D-ribosyl)glycinamide <-> N2-Formyl-N1-(5-phospho-D-ribosyl)glycinamide + H+ + 5,6,7,8-Tetrahydrofolate in the cytosol. Phosphoribosylglycinamide formyltransferase (EC 2.1.2.2), encoded by WP_071453083.1.
- ATP + N2-Formyl-N1-(5-phospho-D-ribosyl)glycinamide + L-Glutamine + H2O -> ADP + 2-(Formamido)-N1-(5-phospho-D-ribosyl)acetamidine + L-Glutamate + H+ + Phosphate in the cytosol. Phosphoribosylformylglycinamidine synthase (EC 6.3.5.3), encoded by WP_071454329.1.
- ATP + 2-(Formamido)-N1-(5-phospho-D-ribosyl)acetamidine -> ADP + 5-amino-1-(5-phospho-D-ribosyl)imidazole + 2 H+ + Phosphate in the cytosol. Phosphoribosylaminoimidazole synthase (EC 6.3.3.1), encoded by WP_071453837.1.
- 5-amino-1-(5-phospho-D-ribosyl)imidazole + ATP + Bicarbonate -> 5-phosphoribosyl-5-carboxyaminoimidazole + ADP + H+ + Phosphate in the cytosol. Phosphoribosylaminoimidazole carboxylase (EC 6.3.4.18), encoded by WP_084111589.1.
- 5-amino-1-(5-phospho-D-ribosyl)imidazole-4-carboxylate <-> 5-phosphoribosyl-5-carboxyaminoimidazole in the cytosol. Phosphoribosylaminoimidazole carboxylase (mutase rxn) (EC 5.4.99.18), encoded by WP_084111589.1.
- L-Aspartate + Carbamoyl phosphate -> N-Carbamoyl-L-aspartate + H+ + Phosphate in the cytosol. Aspartate carbamoyltransferase (EC 2.1.3.2), encoded by WP_071453667.1.
- (S)-Dihydroorotate + H2O <-> N-Carbamoyl-L-aspartate + H+ in the cytosol. Dihydroorotase (EC 3.5.2.3), encoded by WP_071453331.1 or WP_084111444.1.
- ATP + L-Glutamine + H2O + UTP -> ADP + CTP + L-Glutamate + 2 H+ + Phosphate in the cytosol. CTP synthase (glutamine) (EC 6.3.4.2), encoded by WP_071453218.1.
- (S)-Dihydroorotate + O2 -> Hydrogen peroxide + Orotate in the cytosol. Dihydoorotic acid dehydrogenase  irreversible (EC 1.3.99.11), encoded by WP_071455510.1.
- Orotidine 5'-phosphate + Diphosphate <-> Orotate + 5-Phospho-alpha-D-ribose 1-diphosphate in the cytosol. Orotate phosphoribosyltransferase (EC 2.4.2.10), encoded by WP_071454642.1.
- L-Glutamine + H2O + 5-Phospho-alpha-D-ribose 1-diphosphate -> L-Glutamate + Diphosphate + 5-Phospho-beta-D-ribosylamine in the cytosol. Glutamine phosphoribosyldiphosphate amidotransferase (EC 2.4.2.14), encoded by WP_071454721.1.
- ATP + Glycine + 5-Phospho-beta-D-ribosylamine <-> ADP + N1-(5-Phospho-D-ribosyl)glycinamide + H+ + Phosphate in the cytosol. Phosphoribosylglycinamide synthase (EC 6.3.4.13), encoded by WP_071455565.1.
- H2O + IMP + Nicotinamide adenine dinucleotide -> H+ + Nicotinamide adenine dinucleotide - reduced + Xanthosine 5'-phosphate in the cytosol. IMP dehydrogenase (EC 1.1.1.205), encoded by WP_071453403.1.
- ATP + Ammonium + Xanthosine 5'-phosphate -> AMP + GMP + 2 H+ + Diphosphate in the cytosol. GMP synthase (EC 6.3.5.2), encoded by WP_084111405.1 or WP_084111751.1.
- ATP + L-Glutamine + H2O + Xanthosine 5'-phosphate -> AMP + L-Glutamate + GMP + 2 H+ + Diphosphate in the cytosol. GMP synthase (EC 6.3.5.2), encoded by WP_084111405.1 or WP_084111751.1.
- H+ + Orotidine 5'-phosphate -> CO2 + UMP in the cytosol. Orotidine-5'-phosphate decarboxylase (EC 4.1.1.23), encoded by WP_071454045.1.
- 5-amino-1-(5-phospho-D-ribosyl)imidazole-4-carboxylate + L-Aspartate + ATP -> (S)-2-[5-Amino-1-(5-phospho-D-ribosyl)imidazole-4-carboxamido]succinate + ADP + H+ + Phosphate in the cytosol. Phosphoribosylaminoimidazolesuccinocarboxamide synthase (EC 6.3.2.6), encoded by WP_071454327.1.